2-deoxy-D-ribose 1-phosphate degradation in Streptococcus oralis subsp. dentisani

Class: Carbohydrate degradation. Proteins placed by automatic annotation (unreviewed entries).

Sub-pathway: D-glyceraldehyde 3-phosphate and acetaldehyde from 2-deoxy-alpha-D-ribose 1-phosphate
Step 2 of 2: deoxyribose-phosphate aldolase (EC 4.1.2.4). Genes: deoC (CYK16_05290, A0A2I1UFH2)
  2-deoxy-D-ribose 5-phosphate = D-glyceraldehyde 3-phosphate + acetaldehyde [RHEA:12821]
